Organism: Arabidopsis thaliana
Source: PlantRegMap
Method: promoter motif matches that lie in conserved elements or pass the FunTFBS conservation filter

Targets with a functional binding site (FunTFBS) (12):
4CL3, ACLA-1, ADT6, AT3G11780, AT3G11800, AT4G10940, CEL5, CYP79F1, EMB1144, IAA28, PSAT, TDP1

Targets with a motif in a conserved element (85):
AT2G46320, nad4, CYP711A1, AT1G65481, PIP1;5, TIC21, AAE18, AT2G22530, AT1G28400, GPAT5, CINV1, AT3G62580, AT1G29540, AT1G16950, AT4G19645, FRS6, AT1G05310, ATCG00460, ATCG00450, AT5G52160, AHA10, AQI, ATRAD17, CER4, QRT3,
CHX27, HB23, HSK, AT1G21440, ACLB-2, AT1G16860, AT5G53451, AT1G23560, AT5G50990, AT4G25030, AT3G48940, AGP19, AT5G22020, AT5G01960, AT5G44360, KAT5, CB5-B, CM1, AT2G07675, HDG2, CLE2, AT5G66120, AT1G06550, MEI1, AT1G23040,
AT4G24130, AT1G52510, AT3G25700, ATN1, AT2G37020, AT3G20390, AT4G17670, AT1G68860, RHM1, AT3G48060, AT1G06560, CASP2, AT3G60245, AT3G48450, AT2G44730, AT4G39970, AT1G24430, AT3G13686, AT2G20970, AT5G05670, F3H, AT1G12411, AIRP2, STR18, AT1G01890,
AT1G63100, FTSZ1-1, RAD52-2, AT3G03180, AT4G08210, AT1G16858, DRL1, CINV2, TT5, RLP3

Regulon: MYB46 targets
Transcription factor gene: AT5G12870
Family: MYB
Product: myb domain protein 46
